One subsystem of EMBL GEMs Desulfurivibrio alkaliphilus AHT 2, a genome-scale metabolic model of Desulfurivibrio alkaliphilus AHT 2: 19 reactions and 17 genes.
The model file names no subsystems; reactions are grouped by the subsystem or pathway that their identifiers have in BiGG, VMH, KEGG or MetaCyc, so a group may be only a fragment of its pathway.

- Formate [cytosol] + 3 H+ [cytosol] + Ubiquinone-8 [cytosol] => CO2 [cytosol] + Ubiquinol-8 [cytosol] + 2 H+ [extracellular space]. Formate dehydrogenase (quinone-8: 2 protons) (EC 1.2.2.1), encoded by WP_013163607.1 and WP_013163608.1 and WP_013163609.1.
- 2 H+ [cytosol] + Ubiquinone-8 [cytosol] + Formate [periplasm] => Ubiquinol-8 [cytosol] + CO2 [periplasm] + H+ [periplasm]. Formate dehydrogenase (quinone-8) (periplasm), encoded by WP_013163607.1 and WP_013163608.1 and WP_013163609.1.
- Ubiquinone-8 [cytosol] + D-Glucose [periplasm] + H2O [periplasm] => Ubiquinol-8 [cytosol] + D-Gluconate [periplasm] + H+ [periplasm]. Glucose dehydrogenase (ubiquinone-8 as acceptor) (periplasm), encoded by WP_013164412.1.
- 2 H+ [cytosol] + H2 [cytosol] + Ubiquinone-8 [cytosol] => Ubiquinol-8 [cytosol] + 2 H+ [extracellular space]. Hydrogenase (ubiquinone-8: 2 protons), encoded by WP_013162756.1 and WP_013162909.1.
- 2 H+ [cytosol] + H2 [cytosol] + Ubiquinone-8 [cytosol] => Ubiquinol-8 [cytosol] + 2 H+ [periplasm]. Hydrogenase (ubiquinone-8: 2 protons) (periplasm), encoded by WP_013162756.1 and WP_013162909.1.
- H+ + NADH + Ubiquinone-8 => NAD+ + Ubiquinol-8 in the cytosol. NADH dehydrogenase (ubiquinone-8 ), encoded by WP_013164825.1.
- 5 H+ + 3 NADH + Nitrite => 2 H2O + 3 NAD+ + Ammonium in the cytosol. Nitrite Reductase (NADH) (EC 1.7.1.4), encoded by WP_013162264.1.
- Ubiquinol-8 [cytosol] + Tetrathionate [periplasm] => Ubiquinone-8 [cytosol] + 2 H+ [periplasm] + 2 Thiosulfate [periplasm]. Tetrathionate Dehydrogenase ubiquinone 8  periplasm, no gene assigned.
- H+ + NADPH + Oxidized thioredoxin => NADP+ + Reduced thioredoxin in the cytosol. Thioredoxin reductase (NADPH) (EC 1.8.1.9), encoded by WP_013162319.1 or WP_013162389.1 or WP_013162550.1 or WP_013164515.1.
- 2 H+ [cytosol] + Menaquinol 8 [cytosol] + 0.5 O2 [cytosol] => H2O [cytosol] + Menaquinone 8 [cytosol] + 2 H+ [periplasm]. Cytochrome oxidase bd (menaquinol-8: 2 protons) (periplasm), encoded by WP_013163024.1 and WP_013163025.1 and WP_013163026.1 and WP_013163027.1.
- Formate [cytosol] + 3 H+ [cytosol] + Menaquinone 8 [cytosol] => CO2 [cytosol] + Menaquinol 8 [cytosol] + 2 H+ [extracellular space]. Formate Dehydrogenase (menaquinone-8: 2 protons) (EC 1.2.2.1), encoded by WP_013163607.1 and WP_013163608.1 and WP_013163609.1.
- 2 H+ [cytosol] + Menaquinone 8 [cytosol] + Formate [periplasm] => Menaquinol 8 [cytosol] + CO2 [periplasm] + H+ [periplasm]. Formate Dehydrogenase (menaquinone-8) (periplasm), encoded by WP_013163607.1 and WP_013163608.1 and WP_013163609.1.
- 2 H+ [cytosol] + H2 [cytosol] + Menaquinone 8 [cytosol] => Menaquinol 8 [cytosol] + 2 H+ [periplasm]. Hydrogenase (menaquinone8: 2 protons) (periplasm), encoded by WP_013162756.1 and WP_013162909.1.
- H+ + Menaquinone 8 + NADH => Menaquinol 8 + NAD+ in the cytosol. NADH dehydrogenase (menaquinone-8 & 0 protons), encoded by WP_013162650.1.
- H+ + Menaquinone 8 + NADPH => Menaquinol 8 + NADP+ in the cytosol. NADPH Quinone Reductase (Menaquinone-8), encoded by WP_013162650.1.
- 2-Demethylmenaquinol 8 [cytosol] + Dimethyl sulfoxide [periplasm] => 2-Demethylmenaquinone 8 [cytosol] + Dimethyl sulfide [periplasm] + H2O [periplasm]. Dimethyl sulfoxide reductase (Demethylmenaquinol 8) (periplasm), no gene assigned.
- 2-Demethylmenaquinone 8 [cytosol] + 2 H+ [cytosol] + H2 [cytosol] => 2-Demethylmenaquinol 8 [cytosol] + 2 H+ [extracellular space]. Hydrogenase (Demethylmenaquinone-8: 2 protons) (EC 1.18.99.1), encoded by WP_013162756.1 and WP_013162909.1.
- 2-Demethylmenaquinol 8 [cytosol] + H+ [periplasm] + Trimethylamine N-oxide [periplasm] => 2-Demethylmenaquinone 8 [cytosol] + H2O [periplasm] + Trimethylamine [periplasm]. Trimethylamine N-oxide reductase (demethylmenaquinol 8) (periplasm), no gene assigned.
- 2-Demethylmenaquinone 8 [cytosol] + 2 H+ [cytosol] + H2 [cytosol] => 2-Demethylmenaquinol 8 [cytosol] + 2 H+ [periplasm]. Hydrogenase (Demethylmenaquinone-8: 2 protons) (periplasm) (EC 1.18.99.1), encoded by WP_013162756.1 and WP_013162909.1.

Subsystem: Oxidative Phosphorylation